Necroptosis - Mycteria americana (wood stork)
KEGG pathway mame04217
Organism: Mycteria americana (wood stork) (Eukaryotes > Animals > Birds > other Neoaves)
The steps and any description are KEGG's general ones. This genome's genes are matched to them by orthology.
Only part of this genome's gene assignments is listed here.
Class: Cellular Processes > Cell growth and death

[Interactions and regulation (reference wiring, genes placed by orthology)]
* CYBB activates CAMK2D group (CAMK2D, CAMK2G, CAMK2A, CAMK2B).
* CAMK2D group indirectly activates the complex of SLC25A4 group (SLC25A4, SLC25A31, SLC25A5, SLC25A6) + VDAC1/VDAC2/VDAC3 + PPID.
* 142403383 [TNF] activates TNFRSF1A.
* TNFRSF1A activates TRADD.
* TRADD binds TRAF2/TRAF5 and RIPK1.
* TRAF2/TRAF5 binds the complex of BIRC2/XIAP + SHARPIN/RNF31.
* The complex of BIRC2/XIAP + SHARPIN/RNF31 inhibits RIPK1 by ubiquitination.
* TNFSF10 activates 142420024 [TNFRSF10A_B].
* 142420024 [TNFRSF10A_B] activates RIPK1.
* SHARPIN/RNF31 binds BIRC2/XIAP and SPATA2.
* SPATA2 activates CYLD/142406451 [CYLD].
* CYLD/142406451 [CYLD] activates RIPK1.
* FADD binds CASP8/142414535 [CASP8].
* CASP8/142414535 [CASP8] inhibits CYLD/142406451 [CYLD] and RIPK1.
* CFLAR inhibits CASP8/142414535 [CASP8].
* The complex of VDAC1/VDAC2/VDAC3 + PPID binds SLC25A4 group.
* FASLG activates FAS.
* IFNK group (IFNK, IFNG, 142402683 [IFNA], 142421583 [IFNB], 142421589 [IFNB]) activates IFNAR1 group (IFNAR1, IFNAR2, IFNGR1, IFNGR2).
* IFNAR1 group activates JAK1 group (JAK1, JAK2, JAK3, TYK2).
* JAK1 group activates STAT1 group (STAT1, STAT2, STAT3, STAT4, STAT6, 142419677 [STAT5B]).
* STAT1 group induces expression of EIF2AK2 and RIPK1.
* RIPK1 indirectly inhibits SLC25A4 group.
* EIF2AK2 activates RIPK1.
* TLR4 activates TICAM2.
* TICAM2 activates TICAM1.
* SQSTM1 activates RIPK1.
* Calcium cation activates PLA2G4F/142409868 [PLA2G4] and CAPN11/CAPN1/142407237 [CAPN2].
* PARP1 activates Calcium cation.
* CAPN11/CAPN1/142407237 [CAPN2] activates BID.
* BID activates 142403228 [BAX].
* 142403228 [BAX] activates AIFM1.
* TLR3 activates TICAM1.
* BCL2 inhibits 142403228 [BAX].
* MLKL activates PGAM5 and NLRP6.
* PGAM5 activates DNM1L by dephosphorylation.
* H2AX/142406886 [H2A] binds the complex of AIFM1 + PPIA.
* CHMP2A group (CHMP2A, CHMP2B, CHMP3, CHMP4C, CHMP6, CHMP1A, CHMP1B, CHMP5, CHMP7) binds MLKL.
* MLKL activates TRPM7.

[Genes]
* GLUD1 (142411385): glutamate dehydrogenase (NAD(P)+) [K00261; EC 1.4.1.3]
* 142413610: glutamate dehydrogenase (NAD(P)+) [K00261; EC 1.4.1.3]
* 142403679: glycogen phosphorylase [K00688; EC 2.4.1.1]
* PYGB (142407315): glycogen phosphorylase [K00688; EC 2.4.1.1]
* PYGL (142410803): glycogen phosphorylase [K00688; EC 2.4.1.1]
* CAPN11 (142407090): calpain-1 [K01367; EC 3.4.22.52]
* CAPN1 (142421471): calpain-1 [K01367; EC 3.4.22.52]
* GLUL (142412536): glutamine synthetase [K01915; EC 6.3.1.2]
* 142418188: glutamine synthetase [K01915; EC 6.3.1.2]
* 142403228: apoptosis regulator BAX [K02159]
* BCL2 (142405869): apoptosis regulator Bcl-2 [K02161]
* FADD (142410082): FAS-associated death domain protein [K02373]
* RIPK1 (142405844): receptor-interacting serine/threonine-protein kinase 1 [K02861; EC 2.7.11.1]
* 142403383: tumor necrosis factor superfamily, member 2 [K03156]
* TNFRSF1A (142414587): tumor necrosis factor receptor superfamily member 1A [K03158]
* TRADD (142413882): tumor necrosis factor receptor type 1-associated DEATH domain protein [K03171]
* TRAF2 (142418344): TNF receptor-associated factor 2 [K03173; EC 2.3.2.27]
* PPIA (142420056): peptidyl-prolyl cis-trans isomerase A (cyclophilin A) [K03767; EC 5.2.1.8]
* 142407237: calpain-2 [K03853; EC 3.4.22.53]
* FASLG (142413173): tumor necrosis factor ligand superfamily member 6 [K04389]
* FAS (142411267): tumor necrosis factor receptor superfamily member 6 [K04390]
* 142414535: caspase 8 [K04398; EC 3.4.22.61]
* CASP8 (142414756): caspase 8 [K04398; EC 3.4.22.61]
* MAPK10 (142409393): mitogen-activated protein kinase 8/9/10 (c-Jun N-terminal kinase) [K04440; EC 2.7.11.24]
* MAPK8 (142411283): mitogen-activated protein kinase 8/9/10 (c-Jun N-terminal kinase) [K04440; EC 2.7.11.24]
* MAPK9 (142413331): mitogen-activated protein kinase 8/9/10 (c-Jun N-terminal kinase) [K04440; EC 2.7.11.24]
* JAK2 (142402829): Janus kinase 2 [K04447; EC 2.7.10.2]
* CAMK2D (142409542): calcium/calmodulin-dependent protein kinase (CaM kinase) II [K04515; EC 2.7.11.17]
* CAMK2G (142411334): calcium/calmodulin-dependent protein kinase (CaM kinase) II [K04515; EC 2.7.11.17]
* CAMK2A (142413363): calcium/calmodulin-dependent protein kinase (CaM kinase) II [K04515; EC 2.7.11.17]
* CAMK2B (142420157): calcium/calmodulin-dependent protein kinase (CaM kinase) II [K04515; EC 2.7.11.17]
* 142420043: interleukin 1 beta [K04519]
* IFNG (142404614): interferon gamma [K04687]
* STAT3 (142419562): signal transducer and activator of transcription 3 [K04692]
* TNFSF10 (142412158): tumor necrosis factor ligand superfamily member 10 [K04721]
* 142420024: tumor necrosis factor receptor superfamily member 10B-like [K04722]
* CFLAR (142414754): CASP8 and FADD-like apoptosis regulator [K04724]
* XIAP (142415015): E3 ubiquitin-protein ligase XIAP [K04725; EC 2.3.2.27]
* BID (142411374): BH3 interacting domain death agonist [K04726]
* AIFM1 (142415248): apoptosis-inducing factor 1 [K04727; EC 1.-.-.-]
* TRPM7 (142411733): transient receptor potential cation channel subfamily M member 7 [K04982; EC 2.7.11.1]
* IFNAR1 (142417187): interferon receptor 1 [K05130]
* IFNAR2 (142406195): interferon receptor 2 [K05131]
* IFNGR1 (142408383): interferon gamma receptor 1 [K05132]
* IFNGR2 (142417199): interferon gamma receptor 2 [K05133]
* TLR3 (142409098): toll-like receptor 3 [K05401]
* TICAM2 (142402805): TRIF-related adaptor molecule [K05409]
* 142402683: interferon alpha [K05414]
* IFNK (142402808): interferon alpha [K05414]
* 142421583: interferon-like [K05415]
* 142421589: interferon-like [K05415]
* TICAM1 (142420381): toll-like receptor adapter molecule 1 [K05842]
* VDAC1 (142413451): voltage-dependent anion channel protein 1 [K05862]
* SLC25A4 (142409108): solute carrier family 25 (mitochondrial adenine nucleotide translocator), member 4/5/6/31 [K05863]
* SLC25A31 (142409241): solute carrier family 25 (mitochondrial adenine nucleotide translocator), member 4/5/6/31 [K05863]
* SLC25A5 (142415191): solute carrier family 25 (mitochondrial adenine nucleotide translocator), member 4/5/6/31 [K05863]
* SLC25A6 (142419759): solute carrier family 25 (mitochondrial adenine nucleotide translocator), member 4/5/6/31 [K05863]
* PPID (142409174): peptidyl-prolyl isomerase D [K05864; EC 5.2.1.8]
* 142406451: ubiquitin carboxyl-terminal hydrolase CYLD [K08601; EC 3.4.19.12]
* CYLD (142413923): ubiquitin carboxyl-terminal hydrolase CYLD [K08601; EC 3.4.19.12]
* MLKL (142413502): mixed lineage kinase domain-like [K08849; EC 2.7.11.1]
* TRAF5 (142407178): TNF receptor-associated factor 5 [K09849]
* TLR4 (142418179): toll-like receptor 4 [K10160]
* SHARPIN (142403997): RanBP-type and C3HC4-type zinc finger-containing protein 1 [K10630; EC 2.3.2.31]
* HMGB1 (142404264): high mobility group protein B1 [K10802]
* JAK1 (142412944): Janus kinase 1 [K11217; EC 2.7.10.2]
* JAK3 (142420246): Janus kinase 3 [K11218; EC 2.7.10.2]
* TYK2 (142421260): non-receptor tyrosine-protein kinase TYK2 [K11219; EC 2.7.10.2]
* STAT1 (142414295): signal transducer and activator of transcription 1 [K11220]
* STAT2 (142421009): signal transducer and activator of transcription 2 [K11221]
* STAT4 (142414296): signal transducer and activator of transcription 4 [K11222]
* 142419677: signal transducer and activator of transcription 5B [K11224]
* STAT6 (142420943): signal transducer and activator of transcription 6 [K11225]
* 142406886: histone H2A-like [K11251]
* H2AX (142418767): histone H2AX [K11251]
* TNFAIP3 (142408390): tumor necrosis factor, alpha-induced protein 3 [K11859; EC 3.4.19.12]
* RNF31 (142404243): E3 ubiquitin-protein ligase RNF31 [K11974; EC 2.3.2.31]
* CHMP2A (142421203): charged multivesicular body protein 2A [K12191]
* CHMP2B (142416581): charged multivesicular body protein 2B [K12192]
* CHMP3 (142408860): charged multivesicular body protein 3 [K12193]
* CHMP6 (142417750): charged multivesicular body protein 6 [K12195]
* CHMP1A (142414174): charged multivesicular body protein 1 [K12197]
* CHMP1B (142415285): charged multivesicular body protein 1 [K12197]
* CHMP5 (142405946): charged multivesicular body protein 5 [K12198]
* SMPD1 (142404507): sphingomyelin phosphodiesterase [K12350; EC 3.1.4.12]
* NLRP6 (142409633): NACHT, LRR and PYD domains-containing protein 3 [K12800]
* SQSTM1 (142413362): sequestosome 1 [K14381]
* VDAC2 (142411342): voltage-dependent anion channel protein 2 [K15040]
* VDAC3 (142420061): voltage-dependent anion channel protein 3 [K15041]
* CHMP7 (142419995): charged multivesicular body protein 7 [K15053]
* PGAM5 (142416415): serine/threonine-protein phosphatase PGAM5 [K15637; EC 3.1.3.16]
* BIRC2 (142404353): baculoviral IAP repeat-containing protein 2/3 [K16060]
* EIF2AK2 (142407058): eukaryotic translation initiation factor 2-alpha kinase 2 [K16195; EC 2.7.11.1]
* PLA2G4F (142409733): cytosolic phospholipase A2 zeta [K16342; EC 3.1.1.4]
* 142409868: cytosolic phospholipase A2 epsilon-like [K16342; EC 3.1.1.4]
* DNM1L (142410697): dynamin 1-like protein [K17065; EC 3.6.5.5]
* SPATA2 (142417180): spermatogenesis-associated protein 2 [K17595]
* CYBB (142418548): NADPH oxidase 2 [K21421; EC 1.-.-.-]
* PARP1 (142407261): poly [ADP-ribose] polymerase 1 [K24070; EC 2.4.2.30]
* CHMP4C (142406237): charged multivesicular body protein 4C [K24782]
